Isopentenyl diphosphate biosynthesis via DXP pathway in Nocardia otitidiscaviarum

Class: Isoprenoid biosynthesis. Proteins placed by automatic annotation (unreviewed entries).

Sub-pathway: isopentenyl diphosphate from 1-deoxy-D-xylulose 5-phosphate
Step 1 of 6: 1-deoxy-D-xylulose-5-phosphate reductoisomerase (EC 1.1.1.267). Genes: dxr (NCTC1934_03734, A0A378YS39)
  2-C-methyl-D-erythritol 4-phosphate + NADP(+) = 1-deoxy-D-xylulose 5-phosphate + NADPH + H(+) [RHEA:13717]
Step 2 of 6: 2-C-methyl-D-erythritol 4-phosphate cytidylyltransferase (EC 2.7.7.60). Genes: ispD (NCTC1934_02181, A0A378YGV5)
  2-C-methyl-D-erythritol 4-phosphate + CTP + H(+) = 4-CDP-2-C-methyl-D-erythritol + diphosphate [RHEA:13429]
Step 3 of 6: 4-(cytidine 5'-diphospho)-2-C-methyl-D-erythritol kinase (EC 2.7.1.148). Genes: ispE (NCTC1934_00787, A0A378Y934)
  4-CDP-2-C-methyl-D-erythritol + ATP = 4-CDP-2-C-methyl-D-erythritol 2-phosphate + ADP + H(+) [RHEA:18437]
Step 4 of 6: 2-C-methyl-D-erythritol 2,4-cyclodiphosphate synthase (EC 4.6.1.12). Genes: ispF (NCTC1934_02180, A0A378YEI9)
  4-CDP-2-C-methyl-D-erythritol 2-phosphate = 2-C-methyl-D-erythritol 2,4-cyclic diphosphate + CMP [RHEA:23864]
Step 5 of 6: (E)-4-hydroxy-3-methylbut-2-enyl-diphosphate synthase (flavodoxin) (EC 1.17.7.3). Genes: ispG (NCTC1934_03738, A0A378YQ57)
  (2E)-4-hydroxy-3-methylbut-2-enyl diphosphate + oxidized [flavodoxin] + H2O + 2 H(+) = 2-C-methyl-D-erythritol 2,4-cyclic diphosphate + reduced [flavodoxin] [RHEA:43604]
Step 6 of 6: 4-hydroxy-3-methylbut-2-enyl diphosphate reductase (EC 1.17.7.4). Genes: ispH (NCTC1934_00633, A0A378Y9Z6)
  dimethylallyl diphosphate + 2 oxidized [2Fe-2S]-[ferredoxin] + H2O = (2E)-4-hydroxy-3-methylbut-2-enyl diphosphate + 2 reduced [2Fe-2S]-[ferredoxin] + 2 H(+) [RHEA:24825]
  isopentenyl diphosphate + 2 oxidized [2Fe-2S]-[ferredoxin] + H2O = (2E)-4-hydroxy-3-methylbut-2-enyl diphosphate + 2 reduced [2Fe-2S]-[ferredoxin] + 2 H(+) [RHEA:24488]
